Alternate Carbon Metabolism in Rhodopseudomonas palustris BAL398
Subsystem of EMBL GEMs Rhodopseudomonas palustris BAL398, a genome-scale metabolic model of Rhodopseudomonas palustris BAL398. It holds 103 reactions and 91 genes.
The model file names no subsystems; reactions are grouped by the subsystem or pathway that their identifiers have in BiGG, VMH, KEGG or MetaCyc, so a group may be only a fragment of its pathway.

1. 2-dehydro-D-gluconate reductase (NADH)
   H+ + NADH + 2-Dehydro-D-gluconate → D-Gluconate + NAD+  (cytosol)
   Genes: WP_044417214.1

2. 5-dehydro-D-gluconate reductase, EC 1.1.1.69
   5-Dehydro-D-gluconate + H+ + NADPH ⇌ D-Gluconate + NADP+  (cytosol)
   Genes: WP_044406659.1 or WP_044414751.1

3. Gluconokinase, EC 2.7.1.12
   ATP + D-Gluconate → 6-Phospho-D-gluconate + ADP + H+  (cytosol)
   Genes: WP_044407635.1

4. 2-dehydro-D-gluconate reductase (NADPH), EC 1.1.1.215
   H+ + NADPH + 2-Dehydro-D-gluconate → D-Gluconate + NADP+  (cytosol)
   Genes: WP_044417214.1

5. 2hh24dd hydratase
   H2O + 2-Hydroxyhepta-2-4-dienedioate → 2,4-Dihydroxyhept-2-enedioate  (cytosol)

6. 2,4-dihydroxyhept-2-ene-1,7-dioic acid aldolase, EC 4.1.2.52
   2,4-Dihydroxyhept-2-enedioate → Pyruvate + Succinic semialdehyde  (cytosol)
   Genes: WP_044416840.1

7. Methylisocitrate lyase, EC 4.1.3.30
   Methylisocitrate ⇌ Pyruvate + Succinate  (cytosol)
   Genes: WP_044406738.1

8. Propanoyl-CoA: succinate CoA-transferase, EC 2.8.3.1
   Propanoyl-CoA + Succinate → Propionate (n-C3:0) + Succinyl-CoA  (cytosol)
   Genes: WP_044410356.1

9. Propionate kinase, EC 2.7.2.15
   ADP + Propanoyl phosphate ⇌ ATP + Propionate (n-C3:0)  (cytosol)
   Genes: WP_044407873.1 or WP_044409438.1 or WP_044414995.1

10. Methylmalonyl-CoA mutase, EC 5.4.99.2
   Succinyl-CoA → (R)-Methylmalonyl-CoA  (cytosol)
   Genes: WP_044413920.1 and WP_044413924.1

11. Methylmalonyl-CoA epimerase, EC 5.1.99.1
   (R)-Methylmalonyl-CoA ⇌ (S)-Methylmalonyl-CoA  (cytosol)
   Genes: WP_044419241.1 or WP_080900932.1

12. Methylmalonyl-CoA decarboxylase, EC 4.1.1.9
   H+ + (S)-Methylmalonyl-CoA → CO2 + Propanoyl-CoA  (cytosol)

13. 2-methylcitrate synthase, EC 2.3.3.5
   H2O + Oxaloacetate + Propanoyl-CoA → 2-Methylcitrate + CoA + H+  (cytosol)

14. 2-methylcitrate dehydratase, EC 4.2.1.79
   2-Methylcitrate → Cis-2-Methylaconitate + H2O  (cytosol)

15. 2-methylisocitrate dehydratase, EC 4.2.1.99
   Cis-2-Methylaconitate + H2O ⇌ Methylisocitrate  (cytosol)
   Genes: WP_044413739.1

16. Phosphate acetyltransferase, EC 2.3.1.8
   Phosphate + Propanoyl-CoA → CoA + Propanoyl phosphate  (cytosol)
   Genes: WP_044407398.1

17. Arabinose-5-phosphate isomerase, EC 5.3.1.13
   D-Ribulose 5-phosphate ⇌ D-Arabinose 5-phosphate  (cytosol)
   Genes: WP_044417091.1

18. N-acetylmuramate 6-phosphate hydrolase, EC 4.2.1.126
   N-acetylmuramate 6-phosphate + H2O → N-Acetyl-D-glucosamine 6-phosphate + D-Lactate  (cytosol)

19. N-acetylmannosamine 6-phosphate epimerase, EC 5.1.3.9
   N-Acetyl-D-mannosamine 6-phosphate ⇌ N-Acetyl-D-glucosamine 6-phosphate  (cytosol)

20. Adenosine hydrolase, EC 3.2.2.8
   Adenosine + H2O → Adenine + D-Ribose  (cytosol)

21. Ribokinase, EC 2.7.1.15
   ATP + D-Ribose → ADP + H+ + Alpha-D-Ribose 5-phosphate  (cytosol)
   Genes: WP_044407015.1 or WP_044411129.1 or WP_044415228.1

22. Alcohol dehydrogenase (methanol), EC 1.1.1.244
   Methanol + NAD+ ⇌ Formaldehyde + H+ + NADH  (cytosol)
   Genes: WP_044404809.1

23. Alcohol dehydrogenase (glycerol), EC 1.1.1.72
   D-Glyceraldehyde + H+ + NADH ⇌ Glycerol + NAD+  (cytosol)
   Genes: WP_044404809.1 or WP_044409307.1

24. Glycerol kinase, EC 2.7.1.30
   ATP + Glycerol → ADP + Glycerol 3-phosphate + H+  (cytosol)
   Genes: WP_044419009.1

25. Alcohol dehydrogenase (butanol), EC 1.1.1, 1.1.1.-
   NAD+ + Butanol ⇌ Butanal + H+ + NADH  (cytosol)
   Genes: WP_044404809.1

26. Aldehyde dehydrogenase (butanal, NAD)
   Butanal + H2O + NAD+ → Butyrate (n-C4:0) + 2 H+ + NADH  (cytosol)
   Genes: WP_044417273.1

27. Aldehyde dehydrogenase (phenylacetaldehyde, NAD), EC 1.2.1.5
   H2O + NAD+ + Phenylacetaldehyde ⇌ 2 H+ + NADH + Phenylacetic acid  (cytosol)
   Genes: WP_044417273.1

28. Phenylacetate-CoA ligase, EC 6.2.1.30
   ATP + CoA + Phenylacetic acid → AMP + Phenylacetyl-CoA + Diphosphate  (cytosol)
   Genes: WP_044406778.1

29. Ring 1,2-phenylacetyl-CoA epoxidase (NADPH)
   H+ + NADPH + O2 + Phenylacetyl-CoA → H2O + NADP+ + Ring 1,2-epoxyphenylacetyl-CoA  (cytosol)

30. Ring 1,2-epoxyphenylacetyl-CoA isomerase (oxepin-CoA forming)
   Ring 1,2-epoxyphenylacetyl-CoA ⇌ 2-oxepin-2(3H)-ylideneacetyl-CoA  (cytosol)
   Genes: WP_044417345.1

31. Oxepin-CoA hydrolase/ 3-oxo-5,6-dehydrosuberyl-CoA semialdehyde dehydrogenase (NADP+)
   2-oxepin-2(3H)-ylideneacetyl-CoA + 2 H2O + NADP+ → 3-oxo-5,6-dehydrosuberyl-CoA + 2 H+ + NADPH  (cytosol)
   Genes: WP_044416091.1

32. 3-oxo-5,6-dehydrosuberyl-CoA thiolase, EC 2.3.1.223
   3-oxo-5,6-dehydrosuberyl-CoA + CoA → 2,3-dehydroadipyl-CoA + Acetyl-CoA  (cytosol)
   Genes: WP_044416528.1 and WP_044417345.1

33. 2,3-dehydroadipyl-CoA hydratase, EC 4.2.1.17
   2,3-dehydroadipyl-CoA + H2O ⇌ (3S)-3-Hydroxyadipyl-CoA  (cytosol)
   Genes: WP_044418636.1

34. 3-hydroxyadipyl-CoA dehydrogenase (NAD+), EC 1.1.1.35
   (3S)-3-Hydroxyadipyl-CoA + NAD+ ⇌ H+ + NADH + 3-Oxoadipyl-CoA  (cytosol)

35. Aldehyde dehydrogenase (propanal, NADP)
   H2O + NADP+ + Propanal → 2 H+ + NADPH + Propionate (n-C3:0)  (cytosol)
   Genes: WP_044417273.1

36. Allantoate amidohydrolase, EC 3.5.3.9
   Allantoate + 2 H+ + 2 H2O → CO2 + 2 Ammonium + (-)-Ureidoglycolate  (cytosol)
   Genes: WP_044405608.1

37. N-acetyl-D-mannosamine kinase, EC 2.7.1.60
   N-Acetyl-D-mannosamine + ATP → N-Acetyl-D-mannosamine 6-phosphate + ADP + H+  (cytosol)
   Genes: WP_044412749.1 or WP_044415807.1

38. L-fucose isomerase, EC 5.3.1.3
   D Arabinose ⇌ D-Ribulose  (cytosol)
   Genes: WP_044415150.1

39. L-arabinose isomerase, EC 5.3.1.4
   L-Arabinose ⇌ L-Ribulose  (cytosol)

40. L-ribulokinase (L-ribulose), EC 2.7.1.16
   ATP + L-Ribulose → ADP + H+ + L-Ribulose 5-phosphate  (cytosol)

41. L-ribulose-phosphate 4-epimerase, EC 5.1.3.4
   L-Ribulose 5-phosphate ⇌ D-Xylulose 5-phosphate  (cytosol)
   Genes: WP_044415386.1

42. Arginine deiminase, EC 3.5.3.6
   L-Arginine + H2O → L-Citrulline + Ammonium  (cytosol)
   Genes: WP_044411733.1

43. 3,5-cyclic-nucleotide phosphodiesterase
   H2O + Cyclic diguanosine monophosphate → H+ + 5-Phosphoguanylyl(3->5)guanosine  (cytosol)
   Genes: WP_044405433.1 or WP_044408702.1 or WP_044411611.1 or WP_044413949.1 or WP_044414341.1 or WP_044414921.1 or WP_044417058.1 or WP_080901031.1

44. Cytidine hydrolase, EC 3.2.2.8
   Cytidine + H2O → Cytosine + D-Ribose  (cytosol)

45. Deoxyribokinase, EC 2.7.1.15
   ATP + Deoxyribose → 2-Deoxy-D-ribose 5-phosphate + ADP + H+  (cytosol)
   Genes: WP_044411129.1

46. Deoxyribose-phosphate aldolase, EC 4.1.2.4
   2-Deoxy-D-ribose 5-phosphate → Acetaldehyde + Glyceraldehyde 3-phosphate  (cytosol)

47. Aldehyde dehydrogenase (acetaldehyde, NAD), EC 1.2.1.5
   Acetaldehyde + H2O + NAD+ → Acetate + 2 H+ + NADH  (cytosol)
   Genes: WP_044417273.1

48. Aldehyde dehydrogenase (acetaldehyde, NADP), EC 1.2.1.5
   Acetaldehyde + H2O + NADP+ → Acetate + 2 H+ + NADPH  (cytosol)
   Genes: WP_044417273.1

49. Tagatose-bisphosphate aldolase, EC 4.1.2.40
   D-Tagatose 1,6-biphosphate ⇌ Dihydroxyacetone phosphate + Glyceraldehyde 3-phosphate  (cytosol)

50. D(-)-tartrate dehydratase, EC 4.2.1.81
   D-tartrate → H2O + Oxaloacetate  (cytosol)
   Genes: WP_044405882.1 or WP_044414074.1

51. Fructose-1-phosphate kinase, EC 2.7.1.56
   ATP + D-Fructose 1-phosphate → ADP + D-Fructose 1,6-bisphosphate + H+  (cytosol)

52. Glycerol-2-phosphate phosphatase, EC 3.1.3.19
   Glycerol 2-phosphate + H2O → Glycerol + Phosphate  (cytosol)
   Genes: WP_044409762.1

53. Galactarate dehydratase, EC 4.2.1.42
   D-Galactarate → 5-Dehydro-4-deoxy-D-glucarate + H2O  (cytosol)
   Genes: WP_044419168.1

54. 5-dehydro-4-deoxyglucarate aldolase, EC 4.1.2.20
   5-Dehydro-4-deoxy-D-glucarate → 2-Hydroxy-3-oxopropanoate + Pyruvate  (cytosol)
   Genes: WP_044416840.1

55. Hydroxypyruvate isomerase, EC 5.3.1.22
   Hydroxypyruvate ⇌ 2-Hydroxy-3-oxopropanoate  (cytosol)
   Genes: WP_044418323.1

56. Tartronate semialdehyde reductase, EC 1.1.1.60
   2-Hydroxy-3-oxopropanoate + H+ + NADH ⇌ (R)-Glycerate + NAD+  (cytosol)
   Genes: WP_044415417.1 or WP_044417846.1 or WP_044418536.1

57. Aldose-1-epimerase, EC 5.1.3.3
   Beta D-Galactose → D-Galactose  (periplasm)
   Genes: WP_044408999.1

58. Galactitol-1-phosphate dehydrogenase, EC 1.1.1.251, 1.1.1.
   Galactitol 1-phosphate + NAD+ ⇌ H+ + NADH + D-Tagatose 6-phosphate  (cytosol)

59. Phosphofructokinase, EC 2.7.1.56
   ATP + D-Tagatose 6-phosphate → ADP + H+ + D-Tagatose 1,6-biphosphate  (cytosol)
   Genes: WP_044418285.1

60. Hexokinase (D-mannose:ATP), EC 2.7.1.7
   ATP + D-Mannose → ADP + H+ + D-Mannose 6-phosphate  (cytosol)

61. Phosphomannomutase, EC 5.4.2.8
   D-Mannose 1-phosphate ⇌ D-Mannose 6-phosphate  (cytosol)
   Genes: WP_044408327.1

62. 4-hydroxy-2-oxopentanoate aldolase, EC 4.1.3.39
   4-Hydroxy-2-oxopentanoate → Acetaldehyde + Pyruvate  (cytosol)

63. Hydroxypyruvate reductase (NADH), EC 1.1.1.81
   H+ + Hydroxypyruvate + NADH → (R)-Glycerate + NAD+  (cytosol)
   Genes: WP_044408545.1 or WP_044409670.1 or WP_044415122.1 or WP_044417214.1 or WP_044418561.1

64. Hydroxypyruvate reductase (NADPH), EC 1.1.1.81
   H+ + Hydroxypyruvate + NADPH → (R)-Glycerate + NADP+  (cytosol)
   Genes: WP_044409670.1 or WP_044417214.1

65. Lactaldehyde dehydrogenase, EC 1.2.1.22
   H2O + L-Lactaldehyde + NAD+ → 2 H+ + L-Lactate + NADH  (cytosol)
   Genes: WP_044409307.1 or WP_044410191.1 or WP_044417273.1

66. Lacaldehyde reductase (S-propane-1,2-diol forming), EC 1.1.1.77
   H+ + L-Lactaldehyde + NADH ⇌ (S)-Propane-1,2-diol + NAD+  (cytosol)
   Genes: WP_044404809.1 or WP_044407911.1

67. Malate decarboxylating oxidoreductase (decarboxylating), EC 1.1.1.83
   D-Malate + NAD+ → CO2 + NADH + Pyruvate  (cytosol)
   Genes: WP_044414491.1

68. 2-Oxobutanoate formate lyase, EC 2.3.1.54
   2-Oxobutanoate + CoA → Formate + Propanoyl-CoA  (cytosol)
   Genes: WP_044414494.1

69. Formyl-CoA Transferase, EC 2.8.3.16
   Formyl-CoA + Oxalate ⇌ Formate + Oxalyl-CoA  (cytosol)
   Genes: WP_044405927.1

70. Oxalyl-CoA decarboxylase, EC 4.1.1.8
   H+ + Oxalyl-CoA → CO2 + Formyl-CoA  (cytosol)
   Genes: WP_044405923.1

71. Phosphoglycolate phosphatase, EC 3.1.3.18
   2-Phosphoglycolate + H2O → Glycolate + Phosphate  (cytosol)
   Genes: WP_044413057.1 or WP_044414018.1 or WP_044416725.1 or WP_044416755.1 or WP_044417997.1

72. Glycolate oxidase
   Glycolate + Ubiquinone-8 → Glyoxylate + Ubiquinol-8  (cytosol)
   Genes: (WP_044413045.1 and WP_044417184.1) or (WP_044413033.1 and WP_044413045.1 and WP_044417184.1)

73. Glycolate oxidase
   Glycolate + Menaquinone 8 → Glyoxylate + Menaquinol 8  (cytosol)
   Genes: (WP_044413045.1 and WP_044417184.1) or (WP_044413033.1 and WP_044413045.1 and WP_044417184.1)

74. Glycolate oxidase
   2-Demethylmenaquinone 8 + Glycolate → 2-Demethylmenaquinol 8 + Glyoxylate  (cytosol)
   Genes: (WP_044413045.1 and WP_044417184.1) or (WP_044413033.1 and WP_044413045.1 and WP_044417184.1)

75. Phosphoglucomutase, EC 5.4.2.5
   D-Glucose 1-phosphate ⇌ D-Glucose 6-phosphate  (cytosol)
   Genes: WP_044409118.1 or WP_044413510.1 or WP_044414598.1 or WP_044417997.1

76. Alpha,alpha-trehalose-phosphate synthase (UDP-forming), EC 2.4.1.15
   D-Glucose 6-phosphate + UDPglucose → H+ + Alpha,alpha'-Trehalose 6-phosphate + UDP  (cytosol)
   Genes: WP_044408563.1 or WP_080900931.1

77. Trehalose-6-phosphate hydrolase, EC 3.2.1.93
   H2O + Alpha,alpha'-Trehalose 6-phosphate → D-Glucose 6-phosphate + D-Glucose  (cytosol)
   Genes: WP_044404048.1

78. Xylose isomerase, EC 5.3.1.5
   D-Glucose ⇌ D-Fructose  (cytosol)

79. Hexokinase (D-fructose:ATP), EC 2.7.1.4
   ATP + D-Fructose → ADP + D-Fructose 6-phosphate + H+  (cytosol)

80. Sorbitol-6-phosphate dehydrogenase, EC 1.1.1.140
   NAD+ + D-Sorbitol 6-phosphate ⇌ D-Fructose 6-phosphate + H+ + NADH  (cytosol)
   Genes: WP_044404545.1

81. Trehalose-phosphatase, EC 3.1.3.12
   H2O + Alpha,alpha'-Trehalose 6-phosphate → Phosphate + Trehalose  (cytosol)
   Genes: WP_044407873.1 or WP_044414995.1 or WP_080900931.1

82. Maltose trehalose isomerase, EC 5.4.99.16
   Trehalose ⇌ Maltose  (cytosol)
   Genes: WP_044403956.1 or WP_044407513.1

83. Amylomaltase (maltotriose), EC 2.4.1.25
   Maltose + Maltotriose → D-Glucose + Maltotetraose  (cytosol)
   Genes: WP_044409343.1

84. Amylomaltase (maltotetraose), EC 2.4.1.25
   Maltose + Maltotetraose → D-Glucose + Maltopentaose  (cytosol)
   Genes: WP_044409343.1

85. Amylomaltase (maltopentaose), EC 2.4.1.25
   Maltose + Maltopentaose → D-Glucose + Maltohexaose  (cytosol)
   Genes: WP_044409343.1

86. Amylomaltase (maltohexaose), EC 2.4.1.25
   Maltose + Maltohexaose → D-Glucose + Maltoheptaose  (cytosol)
   Genes: WP_044409343.1

87. Maltodextrin glucosidase (maltoheptaose), EC 3.2.1.20
   H2O + Maltoheptaose → D-Glucose + Maltohexaose  (cytosol)
   Genes: WP_044404048.1

88. Maltodextrin glucosidase (maltohexaose), EC 3.2.1.20
   H2O + Maltohexaose → D-Glucose + Maltopentaose  (cytosol)
   Genes: WP_044404048.1

89. Maltodextrin glucosidase (maltopentaose), EC 3.2.1.74
   H2O + Maltopentaose → D-Glucose + Maltotetraose  (cytosol)
   Genes: WP_044404048.1

90. Maltodextrin glucosidase (maltotetraose)
   H2O + Maltotetraose → D-Glucose + Maltotriose  (cytosol)
   Genes: WP_044404048.1

91. Maltodextrin glucosidase (maltotriose), EC 3.2.1.20
   H2O + Maltotriose → D-Glucose + Maltose  (cytosol)
   Genes: WP_044404048.1

92. Maltooligosyltrehalose synthase (maltotetraose)
   Maltotetraose → Maltosyltrehalose  (cytosol)
   Genes: WP_044418219.1

93. Maltooligosyltrehalose trehalohydrolase (maltosyltrehalose)
   H2O + Maltosyltrehalose → Maltose + Trehalose  (cytosol)

94. Maltooligosyltrehalose synthase (maltopentaose)
   Maltopentaose → Maltotriosyltrehalose  (cytosol)
   Genes: WP_044418219.1

95. Maltooligosyltrehalose trehalohydrolase (maltotriosyltrehalose)
   H2O + Maltotriosyltrehalose → Maltotriose + Trehalose  (cytosol)

96. Maltooligosyltrehalose synthase (maltohexaose)
   Maltohexaose → Maltotetraosyltrehalose  (cytosol)
   Genes: WP_044418219.1

97. Maltooligosyltrehalose trehalohydrolase (maltotetraosyltrehalose)
   H2O + Maltotetraosyltrehalose → Maltotetraose + Trehalose  (cytosol)

98. Maltooligosyltrehalose synthase (maltoheptaose)
   Maltoheptaose → Maltopentaosyltrehalose  (cytosol)
   Genes: WP_044418219.1

99. Maltooligosyltrehalose trehalohydrolase (maltopentaosyltrehalose)
   H2O + Maltopentaosyltrehalose → Maltopentaose + Trehalose  (cytosol)

100. Sucrose hydrolyzing enzyme, EC 3.2.1.48
   H2O + Sucrose → D-Fructose + D-Glucose  (cytosol)
   Genes: WP_044404048.1

101. Taurine dioxygenase, EC 1.14.11.17
   2-Oxoglutarate + O2 + Taurine → Aminoacetaldehyde + CO2 + H+ + Sulfite + Succinate  (cytosol)
   Genes: WP_044418025.1

102. UDPglucose 4-epimerase, EC 5.1.3.2
   UDPglucose ⇌ UDPgalactose  (cytosol)
   Genes: WP_044405041.1 or WP_044405055.1 or WP_044408271.1 or WP_044411138.1 or WP_044412299.1 or WP_044413243.1 or WP_044415303.1

103. 3-methyl-2-oxopentanoate dehydrogenase (ferredoxin)
   (S)-3-Methyl-2-oxopentanoate + CoA + Ferredoxin (oxidized form 4:2) ⇌ CO2 + H+ + 2-Methylbutanoyl-CoA + Ferredoxin (reduced form 4:2)  (cytosol)

Genes: WP_044417214.1, WP_044406659.1, WP_044414751.1, WP_044417091.1, WP_044404809.1, WP_044409307.1, WP_044417273.1, WP_044405608.1, WP_044409343.1, WP_044412749.1, WP_044415807.1, WP_044415150.1, WP_044411733.1, WP_044405433.1, WP_044408702.1, WP_044411611.1, WP_044413949.1, WP_044414341.1, WP_044414921.1, WP_044417058.1, WP_080901031.1, WP_044418636.1, WP_044416840.1, WP_044411129.1, WP_044405882.1, WP_044414074.1, WP_044405927.1, WP_044409762.1, WP_044419168.1, WP_044408999.1, WP_044413045.1, WP_044417184.1, WP_044413033.1, WP_044419009.1, WP_044407635.1, WP_044418323.1, WP_044408545.1, WP_044409670.1, WP_044415122.1, WP_044418561.1, WP_044410191.1, WP_044407911.1, WP_044414491.1, WP_044406738.1, WP_044413739.1, WP_044404048.1, WP_044419241.1, WP_080900932.1, WP_044413920.1, WP_044413924.1, WP_044418219.1, WP_044403956.1, WP_044407513.1, WP_044414494.1, WP_044405923.1, WP_044416091.1, WP_044416528.1, WP_044417345.1, WP_044406778.1, WP_044418285.1, WP_044413057.1, WP_044414018.1, WP_044416725.1, WP_044416755.1, WP_044417997.1, WP_044409118.1, WP_044413510.1, WP_044414598.1, WP_044408327.1, WP_044407873.1, WP_044409438.1, WP_044414995.1, WP_044410356.1, WP_044407398.1, WP_044407015.1, WP_044415228.1, WP_044415386.1, WP_044404545.1, WP_044418025.1, WP_080900931.1, WP_044408563.1, WP_044415417.1, WP_044417846.1, WP_044418536.1, WP_044405041.1, WP_044405055.1, WP_044408271.1, WP_044411138.1, WP_044412299.1, WP_044413243.1, WP_044415303.1